UTP and CTP dephosphorylation I

Organism: Dioscorea rotundata
Source: DrotundataCyc enzyme list, placed on PMN pathways by enzyme name (computationally predicted pathway/genome database)

Identifier: PWY-7185
Synonyms: pyrimidine nucleotides dephosphorylation
Pathway class: UTP and CTP Dephosphorylation
Linked pathways: UTP -> superpathway of pyrimidine ribonucleotides de novo biosynthesis
Evidence in the reference record: computational

Summary (from the reference record of this pathway):
General Background The de novo pathway of pyrimidine nucleotide synthesis produces only the uridine ribonucleotide UMP. All other ribo- and deoxyribonucleotides have to be derived from that nucleotide. Neither UMP nor UDP can be directly converted to CMP or CDP, respectively. The only uridine-based nucleotide that can be converted to a cytidine-based nucleotide is the triphosphate form UTP. Thus the conversion of uridine-based nucleotides to cytidine-based nucleotides involves the phosphorylation of the de novo-synthesized UMP to UTP and its conversion to CTP (see UTP and CTP de novo biosynthesis). Since the mono- and diphosphate forms are essential for protein and lipid glycosylation reactions (for example, in compounds such as CDP-glycerol and CMP-3-deoxy-β-D-manno-octulosonate), nucleotide triphosphates need to be dephosphorylated to the mono- and diphosphate forms. There are many enzymes that catalyze phosphorylation, dephosphorylation, and amination of pyrimidine nucleotides, and these enzymes are often restricted to specific taxonomic groups. Thus, several pathway variants exist in MetaCyc to describe these transformations. About This Pathway This pathway is predicted to occur only in eukaryotes and thermophilic bacteria and archaea, since one of its key enzymes, EC 3.6.1.15, nucleoside-triphosphatase, is not present in mesophilic bacteria (note that in this pathway display, the reactions of this enzyme are actually labeled as [EC 3.6.1.5]). This enzyme removes the terminal phosphate group from nucleoside triphosphates, generating the corresponding diphophates. Even though the enzymes EC 6.3.4.2, CTP synthase (glutamine hydrolysing), CTP synthase, and EC 3.1.3.5, 5′-nucleotidase, 5′-nucleotidase, have not been studied in plants at this time, they are predicted to function in them [PMID 16669783].

Reaction steps:
1. 2 H2O + UTP => 2 H+ + 2 phosphate + UMP (EC 3.6.1.5; RXN-12199)
   no enzyme is linked to this step in the database
2. UMP + H2O => uridine + phosphate (EC 3.1.3.5; RXN-14025)
   no enzyme is linked to this step in the database
3. 2 H2O + CTP => 2 H+ + 2 phosphate + CMP (EC 3.6.1.5; RXN-12200)
   no enzyme is linked to this step in the database
4. CMP + H2O => cytidine + phosphate (EC 3.1.3.91, 3.1.3.5; RXN-14026)
   enzyme: CMP phosphatase, encoded by DRNTG_14048
5. ATP + UTP + L-glutamine + H2O => 2 H+ + ADP + phosphate + CTP + L-glutamate (EC 6.3.4.2; CTPSYN-RXN)
   enzyme: CTP synthetase, encoded by DRNTG_09550, DRNTG_17356, DRNTG_29040, DRNTG_31065

Genes (5): DRNTG_14048, DRNTG_09550, DRNTG_17356, DRNTG_29040, DRNTG_31065
